Organism: Thiocystis violascens DSM 198. Proteins placed by automatic annotation (unreviewed entries).

Other members. Genes: Thivi_1276 (I3Y8H9)

Pathway: osmoregulated periplasmic glucan (OPG) biosynthesis (glycan metabolism) in Thiocystis violascens DSM 198.
